# Styrene degradation - Aquipluma nitroreducens
KEGG pathway anf00643
Organism: Aquipluma nitroreducens (Prokaryotes > Bacteria > Bacteroidota > Aquipluma)
Projected from a reference pathway through KEGG orthologs, so not all of it need apply to this organism.
Class: Metabolism > Xenobiotics biodegradation and metabolism

[Reactions]
  Acrylamide => Acrylic acid. Acrylic acid + Ammonia <=> Acrylamide + H2O (R05551, EC 3.5.1.4). Catalysed by amidase: AQPE_2082.
  2-Phenylacetamide => Phenylacetic acid. 2-Phenylacetamide + H2O <=> Phenylacetic acid + Ammonia (R02540, EC 3.5.1.4). Catalysed by amidase: AQPE_2082.
